Aminobenzoate degradation - Streptococcus urinalis
KEGG pathway surn00627
Organism: Streptococcus urinalis (Prokaryotes > Bacteria > Bacilli > Streptococcus)
Genes are placed on KEGG's reference pathway by orthology. The organism may not use every step.
Class: Metabolism > Xenobiotics biodegradation and metabolism

## Reactions
  Benzoyl phosphate => Benzoate. Benzoyl phosphate + H2O <=> Benzoate + Orthophosphate (R01421, EC 3.6.1.7). Catalysed by acylphosphatase: acyP (NCTC13766_00284).
  Benzamide => Benzoate. Benzamide + H2O <=> Benzoate + Ammonia (R05590, EC 3.5.1.4). Catalysed by amidase: nylA (NCTC13766_01291).
